One carbon pool by folate - Drosophila persimilis
KEGG pathway dpe00670
Organism: Drosophila persimilis (Eukaryotes > Animals > Insects > Diptera)
Projected from a reference pathway through KEGG orthologs, so not all of it need apply to this organism.
Class: Metabolism > Metabolism of cofactors and vitamins

[C1-unit interconversion, eukaryotes (module M00141, complete in this genome)]
1) Tetrahydrofolate <=> 5,10-Methylenetetrahydrofolate. 5,10-Methylenetetrahydrofolate + Glycine + H2O <=> Tetrahydrofolate + L-Serine (R00945, EC 2.1.2.1). Catalysed by glycine hydroxymethyltransferase: Shmt (6599237).
2) 5,10-Methylenetetrahydrofolate <=> 5,10-Methenyltetrahydrofolate. 5,10-Methylenetetrahydrofolate + NADP+ <=> 5,10-Methenyltetrahydrofolate + NADPH (R01220, EC 1.5.1.5). Catalysed by methylenetetrahydrofolate dehydrogenase (NADP+) / methenyltetrahydrofolate cyclohydrolase / formyltetrahydrofolate synthetase: pug (6594045). Alternatively: 5,10-Methylenetetrahydrofolate + NAD+ <=> 5,10-Methenyltetrahydrofolate + NADH (R01218, EC 1.5.1.15). Catalysed by methylenetetrahydrofolate dehydrogenase(NAD+) / 5,10-methenyltetrahydrofolate cyclohydrolase: Nmdmc (6594690).
3) 5,10-Methenyltetrahydrofolate <=> 10-Formyltetrahydrofolate. 5,10-Methenyltetrahydrofolate + H2O <=> 10-Formyltetrahydrofolate + H+ (R01655, EC 3.5.4.9). Catalysed by methylenetetrahydrofolate dehydrogenase (NADP+) / methenyltetrahydrofolate cyclohydrolase / formyltetrahydrofolate synthetase: pug; methylenetetrahydrofolate dehydrogenase(NAD+) / 5,10-methenyltetrahydrofolate cyclohydrolase: Nmdmc.
4) 10-Formyltetrahydrofolate <=> Tetrahydrofolate. Tetrahydrofolate + Formate + ATP <=> ADP + Orthophosphate + 10-Formyltetrahydrofolate (R00943, EC 6.3.4.3). Catalysed by methylenetetrahydrofolate dehydrogenase (NADP+) / methenyltetrahydrofolate cyclohydrolase / formyltetrahydrofolate synthetase: pug.

[Further reactions]
  Tetrahydrofolate <=> 5,10-Methylenetetrahydrofolate. [Protein]-S8-aminomethyldihydrolipoyllysine + Tetrahydrofolate <=> Dihydrolipoylprotein + 5,10-Methylenetetrahydrofolate + Ammonia (R04125, EC 2.1.2.10). Catalysed by glycine cleavage system T protein (aminomethyltransferase): 6596646.
  5,10-Methylenetetrahydrofolate => 5-Methyltetrahydrofolate. 5-Methyltetrahydrofolate + NADP+ <=> 5,10-Methylenetetrahydrofolate + NADPH + H+ (R01224, EC 1.5.1.53). Catalysed by methylenetetrahydrofolate reductase (NADPH): 6598998.
  5,10-Methylenetetrahydrofolate <=> Dihydrofolate. dUMP + 5,10-Methylenetetrahydrofolate <=> Dihydrofolate + dTMP (R02101, EC 2.1.1.45). Catalysed by thymidylate synthase: 6596287.
  Dihydrofolate <=> Tetrahydrofolate. Tetrahydrofolate + NAD+ <=> Dihydrofolate + NADH + H+ (R00936, EC 1.5.1.3). Catalysed by dihydrofolate reductase: Dhfr (6591838).
  Dihydrofolate <=> Tetrahydrofolate. Tetrahydrofolate + NADP+ <=> Dihydrofolate + NADPH + H+ (R00939, EC 1.5.1.3). Catalysed by dihydrofolate reductase: Dhfr.
  5,10-Methenyltetrahydrofolate => Folinic acid. Folinic acid <=> 5,10-Methenyltetrahydrofolate + H2O (R02300, EC 2.1.2.10). Catalysed by glycine cleavage system T protein (aminomethyltransferase): 6596646.
  Folinic acid => 5,10-Methenyltetrahydrofolate. ATP + Folinic acid + H+ <=> ADP + Orthophosphate + 5,10-Methenyltetrahydrofolate (R02301, EC 6.3.3.2). Catalysed by 5-formyltetrahydrofolate cyclo-ligase: Mthfs (6590294).
  5,10-Methenyltetrahydrofolate => Tetrahydrofolate. 5'-Phosphoribosylglycinamide + 5,10-Methenyltetrahydrofolate + H2O <=> 5'-Phosphoribosyl-N-formylglycinamide + Tetrahydrofolate (R04326, EC 2.1.2.2). Catalysed by phosphoribosylamine--glycine ligase / phosphoribosylglycinamide formyltransferase / phosphoribosylformylglycinamidine cyclo-ligase: Gart (6593684).
  10-Formyltetrahydrofolate => Tetrahydrofolate. 10-Formyltetrahydrofolate + NADP+ + H2O <=> Tetrahydrofolate + CO2 + NADPH + H+ (R00941, EC 1.5.1.6). Catalysed by formyltetrahydrofolate dehydrogenase: 6596524.
  10-Formyltetrahydrofolate => Tetrahydrofolate. L-Methionyl-tRNA + 10-Formyltetrahydrofolate <=> Tetrahydrofolate + N-Formylmethionyl-tRNA (R03940, EC 2.1.2.9). Catalysed by methionyl-tRNA formyltransferase: 6594892.
  10-Formyltetrahydrofolate <=> Tetrahydrofolate. 10-Formyltetrahydrofolate + 5'-Phosphoribosylglycinamide <=> Tetrahydrofolate + 5'-Phosphoribosyl-N-formylglycinamide (R04325, EC 2.1.2.2). Catalysed by phosphoribosylamine--glycine ligase / phosphoribosylglycinamide formyltransferase / phosphoribosylformylglycinamidine cyclo-ligase: Gart.
  10-Formyltetrahydrofolate <=> Tetrahydrofolate. 10-Formyltetrahydrofolate + 1-(5'-Phosphoribosyl)-5-amino-4-imidazolecarboxamide <=> Tetrahydrofolate + 1-(5'-Phosphoribosyl)-5-formamido-4-imidazolecarboxamide (R04560, EC 2.1.2.3). Catalysed by phosphoribosylaminoimidazolecarboxamide formyltransferase / IMP cyclohydrolase: 6587343.
  Folate => Tetrahydrofolate. Tetrahydrofolate + 2 NAD+ <=> Folate + 2 NADH + 2 H+ (R00937, EC 1.5.1.3). Catalysed by dihydrofolate reductase: Dhfr.
  Folate => Tetrahydrofolate. Tetrahydrofolate + 2 NADP+ <=> Folate + 2 NADPH + 2 H+ (R00940, EC 1.5.1.3). Catalysed by dihydrofolate reductase: Dhfr.
  Folate <=> Dihydrofolate. Dihydrofolate + NAD+ <=> Folate + NADH + H+ (R02235, EC 1.5.1.3). Catalysed by dihydrofolate reductase: Dhfr.
  Folate <=> Dihydrofolate. Dihydrofolate + NADP+ <=> Folate + NADPH + H+ (R02236, EC 1.5.1.3). Catalysed by dihydrofolate reductase: Dhfr.

[Modules complete in this genome]
  Methionine degradation (M00035)
  C1-unit interconversion, eukaryotes (M00141)
  Cysteine biosynthesis, homocysteine + serine => cysteine (M00338)
  Glycine cleavage system (M00621)
